Pathway: Glycolysis / Gluconeogenesis - Crassostrea virginica (eastern oyster)
KEGG pathway cvn00010
Organism: Crassostrea virginica (eastern oyster) (Eukaryotes > Animals > other Protostomes > Mollusks)
Projected from a reference pathway through KEGG orthologs, so not all of it need apply to this organism.
Class: Metabolism > Carbohydrate metabolism

Glycolysis is the process of converting glucose into pyruvate and generating small amounts of ATP (energy) and NADH (reducing power). It is a central pathway that produces important precursor metabolites: six-carbon compounds of glucose-6P and fructose-6P and three-carbon compounds of glycerone-P, glyceraldehyde-3P, glycerate-3P, phosphoenolpyruvate, and pyruvate. Acetyl-CoA, another important precursor metabolite, is produced by oxidative decarboxylation of pyruvate. When the enzyme genes of this pathway are examined in completely sequenced genomes, the reaction steps of three-carbon compounds from glycerone-P to pyruvate form a conserved core module, which is found in almost all organisms and which sometimes contains operon structures in bacterial genomes. Gluconeogenesis is a synthesis pathway of glucose from noncarbohydrate precursors. It is essentially a reversal of glycolysis with minor variations of alternative paths.

## Glycolysis (Embden-Meyerhof pathway), glucose => pyruvate (module M00001, complete in this genome)
1. alpha-D-Glucose => alpha-D-Glucose 6-phosphate. ATP + alpha-D-Glucose <=> ADP + alpha-D-Glucose 6-phosphate (R01786, EC 2.7.1.1). Catalysed by hexokinase: 111099882, 111100475, 111135700. Alternatively: alpha-D-Glucose + ADP <=> alpha-D-Glucose 6-phosphate + AMP (R09085, EC 2.7.1.147). Catalysed by ADP-dependent glucokinase: 111127779, 111129670, 111130458.
2. alpha-D-Glucose 6-phosphate <=> D-Fructose 6-phosphate (R13199, EC 5.3.1.9). Catalysed by glucose-6-phosphate isomerase: 111136543, 111137391.
3. D-Fructose 6-phosphate => D-Fructose 1,6-bisphosphate. ATP + D-Fructose 6-phosphate <=> ADP + D-Fructose 1,6-bisphosphate (R00756, EC 2.7.1.11). Catalysed by 6-phosphofructokinase 1: 111124867.
4. D-Fructose 1,6-bisphosphate <=> Glycerone phosphate + D-Glyceraldehyde 3-phosphate (R01068, EC 4.1.2.13). Catalysed by fructose-bisphosphate aldolase, class I: 111135106, 111136940.
5. Glycerone phosphate <=> D-Glyceraldehyde 3-phosphate. D-Glyceraldehyde 3-phosphate <=> Glycerone phosphate (R01015, EC 5.3.1.1). Catalysed by triosephosphate isomerase (TIM): 111132917.
6. D-Glyceraldehyde 3-phosphate <=> 3-Phospho-D-glyceroyl phosphate. D-Glyceraldehyde 3-phosphate + Orthophosphate + NAD+ <=> 3-Phospho-D-glyceroyl phosphate + NADH + H+ (R01061, EC 1.2.1.12). Catalysed by glyceraldehyde 3-phosphate dehydrogenase (phosphorylating): 111099143.
7. 3-Phospho-D-glyceroyl phosphate <=> 3-Phospho-D-glycerate. ATP + 3-Phospho-D-glycerate <=> ADP + 3-Phospho-D-glyceroyl phosphate (R01512, EC 2.7.2.3). Catalysed by phosphoglycerate kinase: 111111035, 111122808.
8. 3-Phospho-D-glycerate <=> 2-Phospho-D-glycerate. 2-Phospho-D-glycerate <=> 3-Phospho-D-glycerate (R01518, EC 5.4.2.11). Catalysed by 2,3-bisphosphoglycerate-dependent phosphoglycerate mutase: 111100351.
9. 2-Phospho-D-glycerate <=> Phosphoenolpyruvate. 2-Phospho-D-glycerate <=> Phosphoenolpyruvate + H2O (R00658, EC 4.2.1.11). Catalysed by enolase 4: 111137133.
10. Phosphoenolpyruvate => Pyruvate. ATP + Pyruvate <=> ADP + Phosphoenolpyruvate (R00200, EC 2.7.1.40). Catalysed by pyruvate kinase: 111116965, 111138044.

## Gluconeogenesis, oxaloacetate => fructose-6P (module M00003, complete in this genome)
1. Oxaloacetate => Phosphoenolpyruvate. GTP + Oxaloacetate <=> GDP + Phosphoenolpyruvate + CO2 (R00431, EC 4.1.1.32). Catalysed by phosphoenolpyruvate carboxykinase (GTP): 111134713, 111135400. Alternatively: ITP + Oxaloacetate <=> IDP + Phosphoenolpyruvate + CO2 (R00726, EC 4.1.1.32). Catalysed by phosphoenolpyruvate carboxykinase (GTP): 111134713, 111135400.
2. Phosphoenolpyruvate <=> 2-Phospho-D-glycerate. Reaction R00658 (111137133), as in step 9 of module M00001.
3. 2-Phospho-D-glycerate <=> 3-Phospho-D-glycerate. Reaction R01518 (111100351), as in step 8 of module M00001.
4. 3-Phospho-D-glycerate <=> 3-Phospho-D-glyceroyl phosphate. Reaction R01512 (111111035, 111122808), as in step 7 of module M00001.
5. 3-Phospho-D-glyceroyl phosphate <=> D-Glyceraldehyde 3-phosphate. Reaction R01061 (111099143), as in step 6 of module M00001.
6. D-Glyceraldehyde 3-phosphate <=> Glycerone phosphate. Reaction R01015 (111132917), as in step 5 of module M00001.
7. Glycerone phosphate + D-Glyceraldehyde 3-phosphate <=> D-Fructose 1,6-bisphosphate. Reaction R01068 (111135106, 111136940), as in step 4 of module M00001.
8. D-Fructose 1,6-bisphosphate => D-Fructose 6-phosphate. D-Fructose 1,6-bisphosphate + H2O <=> D-Fructose 6-phosphate + Orthophosphate (R00762, EC 3.1.3.11). Catalysed by fructose-1,6-bisphosphatase I: 111130977.

## Pyruvate oxidation, pyruvate => acetyl-CoA (module M00307, complete in this genome)
1. Pyruvate + Thiamin diphosphate => 2-(alpha-Hydroxyethyl)thiamine diphosphate. Pyruvate + Thiamin diphosphate <=> 2-(alpha-Hydroxyethyl)thiamine diphosphate + CO2 (R00014, EC 1.2.4.1). Catalysed by pyruvate dehydrogenase E1 component subunit alpha: 111099657; pyruvate dehydrogenase E1 component subunit beta: 111107273.
2. 2-(alpha-Hydroxyethyl)thiamine diphosphate + Enzyme N6-(lipoyl)lysine <=> [Dihydrolipoyllysine-residue acetyltransferase] S-acetyldihydrolipoyllysine + Thiamin diphosphate (R03270, EC 1.2.4.1). Catalysed by pyruvate dehydrogenase E1 component subunit alpha: 111099657; pyruvate dehydrogenase E1 component subunit beta: 111107273.
3. [Dihydrolipoyllysine-residue acetyltransferase] S-acetyldihydrolipoyllysine <=> Acetyl-CoA + Enzyme N6-(dihydrolipoyl)lysine. Acetyl-CoA + Enzyme N6-(dihydrolipoyl)lysine <=> CoA + [Dihydrolipoyllysine-residue acetyltransferase] S-acetyldihydrolipoyllysine (R02569, EC 2.3.1.12). Catalysed by pyruvate dehydrogenase E2 component (dihydrolipoyllysine-residue acetyltransferase): 111127323.
  Alternative to steps 1-3: Pyruvate => Acetyl-CoA. Pyruvate + CoA + NAD+ <=> Acetyl-CoA + CO2 + NADH + H+ (R00209, EC 1.2.1.104). Catalysed by pyruvate dehydrogenase E1 component subunit alpha: 111099657; pyruvate dehydrogenase E1 component subunit beta: 111107273; dihydrolipoyl dehydrogenase: 111108359, 111109254; pyruvate dehydrogenase E2 component (dihydrolipoyllysine-residue acetyltransferase): 111127323.
4. Enzyme N6-(dihydrolipoyl)lysine <=> Enzyme N6-(lipoyl)lysine. Enzyme N6-(dihydrolipoyl)lysine + NAD+ <=> Enzyme N6-(lipoyl)lysine + NADH + H+ (R07618, EC 1.8.1.4). Catalysed by dihydrolipoyl dehydrogenase: 111108359, 111109254.

## Further reactions
  alpha-D-Glucose <=> beta-D-Glucose (R01602, EC 5.1.3.3). Catalysed by aldose 1-epimerase: 111128136, 111129194, 111131530, 111131531, 111135159.
  beta-D-Glucose => beta-D-Glucose 6-phosphate. ATP + beta-D-Glucose <=> ADP + beta-D-Glucose 6-phosphate (R01600, EC 2.7.1.1). Catalysed by hexokinase: 111099882, 111100475, 111135700.
  beta-D-Glucose <=> beta-D-Glucose 6-phosphate. beta-D-Glucose + ADP <=> beta-D-Glucose 6-phosphate + AMP (R09086, EC 2.7.1.147). Catalysed by ADP-dependent glucokinase: 111127779, 111129670, 111130458.
  alpha-D-Glucose 6-phosphate => alpha-D-Glucose. alpha-D-Glucose 6-phosphate + H2O <=> alpha-D-Glucose + Orthophosphate (R01788, EC 3.1.3.9). Catalysed by glucose-6-phosphatase: 111101224, 111102836.
  alpha-D-Glucose 6-phosphate <=> beta-D-Glucose 6-phosphate (R02739, EC 5.1.3.15, 5.3.1.9). Catalysed by glucose-6-phosphate 1-epimerase: 111128311; glucose-6-phosphate isomerase: 111136543, 111137391.
  alpha-D-Glucose 6-phosphate <=> beta-D-Fructose 6-phosphate (R02740, EC 5.3.1.9). Catalysed by glucose-6-phosphate isomerase: 111136543, 111137391.
  2,3-Bisphospho-D-glycerate => 2-Phospho-D-glycerate. 2,3-Bisphospho-D-glycerate + H2O <=> 2-Phospho-D-glycerate + Orthophosphate (R09532, EC 3.1.3.80). Catalysed by multiple inositol-polyphosphate phosphatase / 2,3-bisphosphoglycerate 3-phosphatase: 111119955, 111119956.
  Acetate => Acetyl-CoA. ATP + Acetate + CoA <=> AMP + Diphosphate + Acetyl-CoA (R00235, EC 6.2.1.1). Catalysed by acetyl-CoA synthetase: 111119284, 111130103, 111130514.
  Acetaldehyde <=> Acetate. Acetaldehyde + NAD+ + H2O <=> Acetate + NADH + H+ (R00710, EC 1.2.1.3). Catalysed by aldehyde dehydrogenase (NAD+): 111103451, 111103498, 111130419; aldehyde dehydrogenase family 9 member A1: 111112920, 111115614; aldehyde dehydrogenase family 7 member A1: 111130726, 111131063.
  Acetaldehyde <=> Acetate. Acetaldehyde + NADP+ + H2O <=> Acetate + NADPH + H+ (R00711, EC 1.2.1.5). Catalysed by aldehyde dehydrogenase (NAD(P)+): 111134997.
  Ethanol <=> Acetaldehyde. Ethanol + NAD+ <=> Acetaldehyde + NADH + H+ (R00754, EC 1.1.1.1). Catalysed by S-(hydroxymethyl)glutathione dehydrogenase / alcohol dehydrogenase: 111118136, 111119958.
  D-Glucose 1-phosphate <=> alpha-D-Glucose 6-phosphate (R00959, EC 5.4.2.2). Catalysed by phosphoglucomutase: 111118006; phosphoglucomutase / phosphopentomutase: 111125502.

## Other genes on the map
  111124639: pyruvate dehydrogenase protein X component, mitochondrial-like [K13997]

## Compounds on the reference map, across all species
Pyruvate; Acetyl-CoA; D-Glucose; Acetate; Oxaloacetate; Thiamin diphosphate; Phosphoenolpyruvate; Acetaldehyde; D-Fructose 6-phosphate; D-Glucose 1-phosphate; Glycerone phosphate; D-Glyceraldehyde 3-phosphate; (S)-Lactate; 3-Phospho-D-glycerate; beta-D-Glucose; 3-Phospho-D-glyceroyl phosphate; alpha-D-Glucose; D-Fructose 1,6-bisphosphate; Ethanol; 2-Phospho-D-glycerate; alpha-D-Glucose 6-phosphate; 2,3-Bisphospho-D-glycerate; beta-D-Glucose 6-phosphate; Salicin; 2-(alpha-Hydroxyethyl)thiamine diphosphate; Arbutin; Arbutin 6-phosphate; Salicin 6-phosphate; Enzyme N6-(lipoyl)lysine; Enzyme N6-(dihydrolipoyl)lysine; [Dihydrolipoyllysine-residue acetyltransferase] S-acetyldihydrolipoyllysine

## Modules complete in this genome
  Glycolysis, core module involving three-carbon compounds (M00002)
  Gluconeogenesis, oxaloacetate => fructose-6P (M00003)
  Glycolysis (Embden-Meyerhof pathway), glucose => pyruvate (M00001)
  Pyruvate oxidation, pyruvate => acetyl-CoA (M00307)

## Related pathways
  Citrate cycle (TCA cycle); Pentose phosphate pathway; Starch and sucrose metabolism; Pyruvate metabolism; Propanoate metabolism
